Organism: Poecilia reticulata. Proteins placed by automatic annotation (unreviewed entries).

Sub-pathway: N-acetylputrescine from putrescine
Step 1 of 1: diamine N-acetyltransferase (EC 2.3.1.57). Genes: SAT1 (A0A3P9P476), ENSPREG00000020103.1 (A0A3P9Q7I4)
  an alkane-alpha,omega-diamine + acetyl-CoA = an N-acetylalkane-alpha,omega-diamine + CoA + H(+) [RHEA:11116]
  spermine + acetyl-CoA = N(1)-acetylspermine + CoA + H(+) [RHEA:33099]
  spermidine + acetyl-CoA = N(1)-acetylspermidine + CoA + H(+) [RHEA:28150]

Pathway: putrescine degradation (amine and polyamine degradation) in Poecilia reticulata.
